A KEGG organism pathway
Organism: Acanthopagrus latus (yellowfin seabream) (Eukaryotes > Animals > Fishes > other Teleostei)
The steps and any description are KEGG's general ones. This genome's genes are matched to them by orthology.

Interactions and regulation (reference wiring, genes placed by orthology)
Key: -> activation, -| inhibition, => induced expression, =| repressed expression, --- binding, -+- dissociation, ..> indirect effect, -/- lost interaction, ... state change.
egfra/119008592 [EGFR] -> shc1
shc1 -> sos2/119016759 [SOS]
sos2/119016759 [SOS] -> kras/zgc:55558
kras/zgc:55558 -> braf
braf --- ywhaba group (ywhaba, 119004647 [YWHAB_Q_Z], 119005875 [YWHAB_Q_Z], 119015104 [YWHAB_Q_Z], 119023623 [YWHAB_Q_Z])
braf phosphorylates map2k1
map2k1 phosphorylates mapk3/mapk1
mapk3/mapk1 -| cicb/cica; tle3b group (tle3b, tle3a, tle2b, tle2a, 119019666 [GRO], 119020086 [GRO]); etv7/etv6 (phosphorylation)
mapk3/mapk1 phosphorylates ets1
ets1 => prox3/119012963 [PROX1]/119015576 [PROX1]
tle3b group =| nr2e1
cicb/cica =| nr2e1
etv7/etv6 =| prox3/119012963 [PROX1]/119015576 [PROX1]
rasa1a -| kras/zgc:55558
ptpn11b/ptpn11a -> grb2b
grb2b -> sos2/119016759 [SOS]
spry2 -| grb2b
spry2 -> rasa3
rasa3 -| kras/zgc:55558
ppp2cab/119007217 [PPP2C]/119019185 [PPP2C] dephosphorylates ksr2 and braf
ksr2 --- ywhaba group
cnksr2a/si:ch211-26b3.4/119030804 [CNKSR2] -> braf
cnksr2a/si:ch211-26b3.4/119030804 [CNKSR2] --- samd12 group (samd12, samd10b, samd10a, 119013132 [SAMD10_12])
ipo7 -> mapk3/mapk1
xpo1a/xpo1b -| etv7/etv6
siah1 --- tbl1xr1b/tbl1x/tbl1xr1a
siah1 -> ube2d2 group (ube2d2, ube2d1b, ube2d4, 119005056 [UBE2D], 119007556 [UBE2D], 119033408 [UBE2D])
frk phosphorylates dok2
src/119020663 [SRC] phosphorylates dok2
tec phosphorylates dok2
rreb1a -| jun/june/119010619 [JUN]
jun/june/119010619 [JUN] => bmp4; pfn1 group (pfn1, 119011187 [PFN], 119026749 [PFN], 119028093 [PFN]); dusp10
dusp10 -| mapk9 group (mapk9, mapk8b, mapk10, mapk8a) (dephosphorylation)
mapk9 group phosphorylates jun/june/119010619 [JUN]
mapk9 group -| etv7/etv6 (phosphorylation)
etv7/etv6 =| bmp4; pfn1 group; dusp10
119009703 [RAC1]/119013251 [RAC1] -> tnikb/tnika; map3k9
tnikb/tnika phosphorylates map3k9 and map3k7/119034485 [MAP3K7]
tnikb/tnika --- traf6
traf6 --- map3k7/119034485 [MAP3K7]
map3k7/119034485 [MAP3K7] phosphorylates map2k7 and map2k4b/map2k4a
map2k4b/map2k4a phosphorylates mapk9 group
map2k7 phosphorylates mapk9 group
map3k9 phosphorylates map2k7
ppm1bb/ppm1ba -| map3k9; map3k7/119034485 [MAP3K7] (dephosphorylation)
strn3 group (strn3, strn4, strn, 119033659 [STRN1_3_4]) --- mapk9 group; map2k7; jun/june/119010619 [JUN]
cyld group (cyld, cyld2, cyld3, cyldl) -> traf6
tab2 --- traf6; map3k7/119034485 [MAP3K7]
bmp4 -> bmpr1ba/bmpr1bb
bmpr1ba/bmpr1bb ..> mapk14b group (mapk14b, mapk14a, mapk13, mapk12a, mapk12b, mapk11, zgc:171775)
mapk14b group phosphorylates atf2 and mef2aa
mapk14b group => tbx2b/119031980 [TBX2] (indirect effect)
atf2 => duox
mef2aa => sod2

Genes
ets1 (119006810): protein C-ets-1 isoform X1 [K02678]
sos2 (119004543): son of sevenless homolog 2 [K03099]
119016759: son of sevenless [K03099]
traf6 (119017781): TNF receptor-associated factor 6 [K03175; EC 2.3.2.27]
etv7 (119022104): transcription factor ETV7 isoform X1 [K03211]
etv6 (119032154): transcription factor ETV6 isoform X1 [K03211]
rasa1a (119019347): ras GTPase-activating protein 1 [K04352]
119008592: melanoma receptor tyrosine-protein kinase-like [K04361; EC 2.7.10.1]
egfra (119010740): epidermal growth factor receptor isoform X1 [K04361; EC 2.7.10.1]
grb2b (119013927): growth factor receptor-bound protein 2b isoform X1 [K04364]
braf (119032901): serine/threonine-protein kinase B-raf isoform X1 [K04365; EC 2.7.11.1]
map2k1 (119024934): dual specificity mitogen-activated protein kinase kinase 1 [K04368; EC 2.7.12.2]
mapk3 (119014548): mitogen-activated protein kinase 3 [K04371; EC 2.7.11.24]
mapk1 (119020112): mitogen-activated protein kinase 1 [K04371; EC 2.7.11.24]
119007217: serine/threonine-protein phosphatase 2A catalytic subunit alpha isoform-like [K04382; EC 3.1.3.16]
119019185: serine/threonine-protein phosphatase 2A catalytic subunit beta isoform [K04382; EC 3.1.3.16]
ppp2cab (119031471): serine/threonine-protein phosphatase 2A catalytic subunit alpha isoform [K04382; EC 3.1.3.16]
119009703: ras-related C3 botulinum toxin substrate 1 [K04392]
119013251: ras-related C3 botulinum toxin substrate 1-like [K04392]
tab2 (119012337): TGF-beta-activated kinase 1 and MAP3K7-binding protein 2 isoform X1 [K04404]
map3k9 (119004787): mitogen-activated protein kinase kinase kinase 9 isoform X1 [K04417; EC 2.7.11.25]
si:ch211-1i11.3 (119006443): mitogen-activated protein kinase kinase kinase 5 [K04426; EC 2.7.11.25]
map3k5 (119012440): mitogen-activated protein kinase kinase kinase 5 isoform X1 [K04426; EC 2.7.11.25]
map3k7 (119012374): mitogen-activated protein kinase kinase kinase 7 isoform X1 [K04427; EC 2.7.11.25]
119034485: mitogen-activated protein kinase kinase kinase 7-like [K04427; EC 2.7.11.25]
map3k4 (119033400): mitogen-activated protein kinase kinase kinase 4 isoform X1 [K04428; EC 2.7.11.25]
map2k4b (119009363): dual specificity mitogen-activated protein kinase kinase 4b isoform X1 [K04430; EC 2.7.12.2]
map2k4a (119014352): dual specificity mitogen-activated protein kinase kinase 4a isoform X1 [K04430; EC 2.7.12.2]
map2k7 (119026740): dual specificity mitogen-activated protein kinase kinase 7 isoform X1 [K04431; EC 2.7.12.2]
mapk9 (119007321): mitogen-activated protein kinase 9 isoform X1 [K04440; EC 2.7.11.24]
mapk8b (119009619): mitogen-activated protein kinase 8 isoform X1 [K04440; EC 2.7.11.24]
mapk10 (119030334): mitogen-activated protein kinase 10 isoform X1 [K04440; EC 2.7.11.24]
mapk8a (119033738): mitogen-activated protein kinase 8 isoform X1 [K04440; EC 2.7.11.24]
mapk14b (119021965): mitogen-activated protein kinase 14B isoform X1 [K04441; EC 2.7.11.24]
mapk14a (119023050): mitogen-activated protein kinase 14A isoform X1 [K04441; EC 2.7.11.24]
mapk13 (119023341): mitogen-activated protein kinase 13 [K04441; EC 2.7.11.24]
zgc:171775 (119023513): STKc_p38 domain-containing protein isoform X1 [K04441; EC 2.7.11.24]
mapk12a (119023727): mitogen-activated protein kinase 12 isoform X1 [K04441; EC 2.7.11.24]
mapk12b (119032335): mitogen-activated protein kinase 12b isoform X1 [K04441; EC 2.7.11.24]
mapk11 (119032659): mitogen-activated protein kinase 11 isoform X1 [K04441; EC 2.7.11.24]
119010619: transcription factor AP-1-like [K04448]
jun (119029038): transcription factor AP-1 [K04448]
june (119029448): junE proto-oncogene, AP-1 transcription factor subunit [K04448]
atf2 (119026332): cyclic AMP-dependent transcription factor ATF-2 isoform X1 [K04450]
ppm1bb (119009760): protein phosphatase 1bb isoform X1 [K04461; EC 3.1.3.16]
ppm1ba (119033977): protein phosphatase 1B isoform X1 [K04461; EC 3.1.3.16]
tle3b (119018176): transducin-like enhancer protein 3-B isoform X1 [K04497]
119019666: transducin-like enhancer protein 1 isoform X1 [K04497]
119020086: transducin-like enhancer protein 4 isoform X1 [K04497]
tle3a (119024263): transducin-like enhancer protein 3-A isoform X1 [K04497]
tle2b (119028548): transducin-like enhancer protein 4 isoform X1 [K04497]
tle2a (119028879): transducin-like enhancer protein 2a isoform X1 [K04497]
siah1 (119024721): E3 ubiquitin-protein ligase Siah1 [K04506; EC 2.3.2.27]
tbl1xr1b (119011349): F-box-like\/WD repeat-containing protein TBL1XR1b [K04508]
tbl1x (119025687): F-box-like\/WD repeat-containing protein TBL1X [K04508]
tbl1xr1a (119028129): F-box-like\/WD repeat-containing protein TBL1XR1a [K04508]
sod2 (119012283): superoxide dismutase [Mn], mitochondrial [K04564; EC 1.15.1.1]
bmp4 (119005123): bone morphogenetic protein 4 [K04662]
119020663: proto-oncogene tyrosine-protein kinase Src-like isoform X1 [K05704; EC 2.7.10.2]
src (119023170): proto-oncogene tyrosine-protein kinase Src isoform X1 [K05704; EC 2.7.10.2]
119011187: profilin-2-like isoform X1 [K05759]
pfn1 (119026747): profilin-1 [K05759]
119026749: profilin Sal k 4.0301-like [K05759]
119028093: profilin-2-like isoform X1 [K05759]
shc1 (119005783): SHC-transforming protein 1 [K06279]
119005056: ubiquitin-conjugating enzyme E2 D3-like [K06689; EC 2.3.2.23]
ube2d2 (119006993): ubiquitin-conjugating enzyme E2 D2 isoform X1 [K06689; EC 2.3.2.23]
119007556: ubiquitin-conjugating enzyme E2 2-like [K06689; EC 2.3.2.23]
ube2d1b (119009655): ubiquitin-conjugating enzyme E2 D1b [K06689; EC 2.3.2.23]
ube2d4 (119019336): ubiquitin-conjugating enzyme E2 D4 [K06689; EC 2.3.2.23]
119033408: ubiquitin-conjugating enzyme E2 D2-like [K06689; EC 2.3.2.23]
ptpn11b (119023340): tyrosine-protein phosphatase non-receptor type 11b isoform X1 [K07293; EC 3.1.3.48]
ptpn11a (119029794): tyrosine-protein phosphatase non-receptor type 11 isoform X1 [K07293; EC 3.1.3.48]
tec (119027831): tyrosine-protein kinase Tec [K07364; EC 2.7.10.2]
zgc:55558 (119014285): GTPase KRas [K07827]
kras (119023707): GTPase KRas isoform X1 [K07827]
nr2e1 (119012214): nuclear receptor subfamily 2 group E member 1 [K08545]
cyld (119018121): ubiquitin carboxyl-terminal hydrolase CYLD isoform X1 [K08601; EC 3.4.19.12]
cyld2 (119021919): ubiquitin carboxyl-terminal hydrolase CYLD [K08601; EC 3.4.19.12]
cyld3 (119027233): ubiquitin carboxyl-terminal hydrolase CYLD [K08601; EC 3.4.19.12]
cyldl (119028244): ubiquitin carboxyl-terminal hydrolase CYLD [K08601; EC 3.4.19.12]
tnikb (119009052): TRAF2 and NCK interacting kinase b isoform X1 [K08840; EC 2.7.11.1]
tnika (119034378): TRAF2 and NCK interacting kinase a isoform X1 [K08840; EC 2.7.11.1]
frk (119012541): tyrosine-protein kinase SRK2 [K08892; EC 2.7.10.2]
mef2aa (119024357): myocyte enhancer factor 2aa isoform X1 [K09260]
tbx2b (119031625): T-box transcription factor TBX2b isoform X1 [K10176]
119031980: T-box transcription factor TBX2b-like [K10176]
rasa3 (119018336): Ras GTPase-activating protein 3 [K12380]
duox (119024169): dual oxidase 1 [K13411; EC 1.6.3.1, 1.11.1.-]
bmpr1ba (119019450): bone morphogenetic protein receptor type-1B isoform X1 [K13578; EC 2.7.11.30]
bmpr1bb (119029421): bone morphogenetic protein receptor, type IBb isoform X1 [K13578; EC 2.7.11.30]
xpo1a (119021136): exportin-1 [K14290]
xpo1b (119033198): exportin-1 isoform X1 [K14290]
119004647: 14-3-3 protein gamma-like [K16197]
119005875: 14-3-3 protein beta/alpha-A-like [K16197]
119015104: 14-3-3 protein beta/alpha-A-like [K16197]
ywhaba (119020881): 14-3-3 protein beta/alpha-A [K16197]
119023623: 14-3-3 protein beta/alpha-1-like [K16197]
spry2 (119015413): protein sprouty homolog 2 [K17383]
si:ch211-26b3.4 (119007026): connector enhancer of kinase suppressor of ras 2 isoform X1 [K17536]
cnksr2a (119008909): connector enhancer of kinase suppressor of ras 2 isoform X1 [K17536]
119030804: connector enhancer of kinase suppressor of ras 2-like isoform X1 [K17536]
strn3 (119004297): striatin-3 [K17608]
strn4 (119013699): striatin-4 [K17608]
strn (119023697): striatin isoform X1 [K17608]
119033659: striatin-like isoform X1 [K17608]
ksr2 (119020283): kinase suppressor of Ras 2 isoform X1 [K18529; EC 2.7.11.1]
rreb1a (119008607): ras-responsive element-binding protein 1 isoform X1 [K20210]
119012963: prospero homeobox protein 1-like [K20211]
119015576: prospero homeobox protein 1-like [K20211]
prox3 (119027571): prospero homeobox 3 isoform X1 [K20211]
dusp10 (119012335): dual specificity protein phosphatase 10 [K20216; EC 3.1.3.16, 3.1.3.48]
ipo7 (119017932): importin-7 [K20223]
cicb (119006288): protein capicua homolog isoform X1 [K20225]
cica (119016594): protein capicua homolog isoform X1 [K20225]
dok2 (119020158): docking protein 2 [K20234]
119013132: sterile alpha motif domain-containing protein 10/12 [K28209]
samd12 (119016985): sterile alpha motif domain-containing protein 10/12 [K28209]
samd10b (119022194): sterile alpha motif domain-containing protein 10/12 [K28209]
samd10a (119022721): sterile alpha motif domain-containing protein 10/12 [K28209]

Name of this pathway: MAPK signaling pathway - fly - Acanthopagrus latus (yellowfin seabream)
KEGG pathway alat04013
Class: Environmental Information Processing > Signal transduction

The mitogen-activated protein kinase (MAPK) signaling cascades that are highly conserved from yeast to mammals use protein phosphorylation to convey signals intracellularly, and play a crucial role in mitosis, apoptosis, motility and metabolism. In fruit fly, three major classes of MAPK pathways have been distinguished with little or no redundancy, including extracellular signal-regulated kinase (ERK) / Rolled, c-Jun N-terminal kinase (JNK) / Bsk, and p38 kinase. Signals from growth factors or mitogens are dominantly transduced by the ERK pathway, whereas the JNK and p38 pathways are activated mostly by environmental stresses. The MAPK signaling cascades are typically linked to regulation of gene expression, because transcription factors are often the targets of regulatory phosphorylation events.
